A KEGG organism pathway
Organism: Citrobacter koseri (Prokaryotes > Bacteria > Enterobacteria > Citrobacter)
Projected from a reference pathway through KEGG orthologs, so not all of it need apply to this organism.

## Reactions
- L-Methionine => S-Adenosyl-L-methionine. Orthophosphate + Diphosphate + S-Adenosyl-L-methionine <=> ATP + L-Methionine + H2O (R00177, EC 2.5.1.6). Catalysed by S-adenosylmethionine synthetase: CKO_04317.
- cis-beta-D-Glucosyl-2-hydroxycinnamate => cis-2-Hydroxycinnamate. cis-beta-D-Glucosyl-2-hydroxycinnamate + H2O <=> cis-2-Hydroxycinnamate + D-Glucose (R04998, EC 3.2.1.21). Catalysed by beta-glucosidase: CKO_00662.
- 3-Dehydroshikimate => 3,5-Dehydroshikimate. 3-Dehydroshikimate + NADP+ <=> 3,5-Dehydroshikimate + NADPH + H+ (R12885, EC 1.1.1.25). Catalysed by shikimate dehydrogenase: CKO_04694.

The pathway described above: Biosynthesis of various plant secondary metabolites - Citrobacter koseri
KEGG pathway cko00999
Class: Metabolism > Biosynthesis of other secondary metabolites
